Thiamine diphosphate biosynthesis in Biostraticola tofi

Class: Cofactor biosynthesis. Proteins placed by automatic annotation (unreviewed entries).

Sub-pathway: thiamine phosphate from 4-amino-2-methyl-5-diphosphomethylpyrimidine and 4-methyl-5-(2-phosphoethyl)-thiazole
Step 1 of 1: thiamine phosphate synthase (EC 2.5.1.3). Genes: thiE (EDC52_11713, A0A4V2W3C9)
  2-(2-carboxy-4-methylthiazol-5-yl)ethyl phosphate + 4-amino-2-methyl-5-(diphosphooxymethyl)pyrimidine + 2 H(+) = thiamine phosphate + CO2 + diphosphate [RHEA:47848]
  4-methyl-5-(2-phosphooxyethyl)-thiazole + 4-amino-2-methyl-5-(diphosphooxymethyl)pyrimidine + H(+) = thiamine phosphate + diphosphate [RHEA:22328]
  2-[(2R,5Z)-2-carboxy-4-methylthiazol-5(2H)-ylidene]ethyl phosphate + 4-amino-2-methyl-5-(diphosphooxymethyl)pyrimidine + 2 H(+) = thiamine phosphate + CO2 + diphosphate [RHEA:47844]

Sub-pathway: thiamine phosphate from thiamine
Step 1 of 1: thiamine kinase (EC 2.7.1.89). Genes: thiK (EDC52_103354, A0A4R3Z098)
  thiamine + ATP = thiamine phosphate + ADP + H(+) [RHEA:12012]

Sub-pathway: thiamine diphosphate from thiamine phosphate
Step 1 of 1: thiamine-phosphate kinase (EC 2.7.4.16). Genes: thiL (EDC52_107125, A0A4R3YSV9)
  thiamine phosphate + ATP = thiamine diphosphate + ADP [RHEA:15913]

Not placed at a step:
Member: tRNA uracil 4-sulfurtransferase (EC 2.8.1.4). Genes: thiI (EDC52_107131, A0A4R3YPS3)
  [ThiI sulfur-carrier protein]-S-sulfanyl-L-cysteine + a uridine in tRNA + 2 reduced [2Fe-2S]-[ferredoxin] + ATP + H(+) = [ThiI sulfur-carrier protein]-L-cysteine + a 4-thiouridine in tRNA + 2 oxidized [2Fe-2S]-[ferredoxin] + AMP + diphosphate [RHEA:24176]
  [ThiS sulfur-carrier protein]-C-terminal Gly-Gly-AMP + S-sulfanyl-L-cysteinyl-[cysteine desulfurase] + AH2 = [ThiS sulfur-carrier protein]-C-terminal-Gly-aminoethanethioate + L-cysteinyl-[cysteine desulfurase] + A + AMP + 2 H(+) [RHEA:43340]
Member: phosphomethylpyrimidine synthase (EC 4.1.99.17). Genes: thiC (EDC52_11712, A0A4R3YJD8)
  5-amino-1-(5-phospho-beta-D-ribosyl)imidazole + S-adenosyl-L-methionine = 4-amino-2-methyl-5-(phosphooxymethyl)pyrimidine + CO + 5'-deoxyadenosine + formate + L-methionine + 3 H(+) [RHEA:24840]
Member: thiazole synthase (EC 2.8.1.10). Genes: thiG (EDC52_11716, A0A4R3YHL3)
  [ThiS sulfur-carrier protein]-C-terminal-Gly-aminoethanethioate + 2-iminoacetate + 1-deoxy-D-xylulose 5-phosphate = [ThiS sulfur-carrier protein]-C-terminal Gly-Gly + 2-[(2R,5Z)-2-carboxy-4-methylthiazol-5(2H)-ylidene]ethyl phosphate + 2 H2O + H(+) [RHEA:26297]
Other members. Genes: EDC52_11421 (A0A4R3YH43)
